Urate degradation in Corchorus olitorius

Class: Purine metabolism. Proteins placed by automatic annotation (unreviewed entries).

Sub-pathway: (S)-allantoin from urate
Step 1 of 3: factor independent urate hydroxylase (EC 1.7.3.3). Genes: COLO4_07822 (A0A1R3KIK5)
  urate + O2 + H2O = 5-hydroxyisourate + H2O2 [RHEA:21368]
